# Coenzyme metabolism > tetrapyrrole biosynthesis > heme biosynthesis and modification > heme oxygenase

Organism: Manihot esculenta
Source: MapMan bin assignment (MapMan store resource 540)

Genes assigned to this bin (2):
- LOC110599679 (heme oxygenase 1, chloroplastic)
- LOC110606311 (probable inactive heme oxygenase 2, chloroplastic)

Identifier: 7.12.5.2
Parent bin: Coenzyme metabolism > tetrapyrrole biosynthesis > heme biosynthesis and modification
